S-adenosyl-L-methionine biosynthesis in Lactobacillus psittaci DSM 15354

Class: Amino-acid biosynthesis. Proteins placed by automatic annotation (unreviewed entries).

Sub-pathway: S-adenosyl-L-methionine from L-methionine
Step 1 of 1: methionine adenosyltransferase (EC 2.5.1.6). Genes: metK (FC23_GL000001, A0A0R1SAK1)
  L-methionine + ATP + H2O = S-adenosyl-L-methionine + phosphate + diphosphate [RHEA:21080]
